Organism: Streptococcus parasanguinis ATCC 15912. Proteins placed by automatic annotation (unreviewed entries).

Sub-pathway: phenylpyruvate from prephenate
Step 1 of 1: prephenate dehydratase (EC 4.2.1.51). Genes: pheA (HMPREF0833_10334, F8DG45)
  prephenate + H(+) = 3-phenylpyruvate + CO2 + H2O [RHEA:21648]

Pathway: L-phenylalanine biosynthesis (amino-acid biosynthesis) in Streptococcus parasanguinis ATCC 15912.
